Pathway: TNF signaling pathway - Rhinopithecus bieti (black snub-nosed monkey)
KEGG pathway rbb04668
Organism: Rhinopithecus bieti (black snub-nosed monkey) (Eukaryotes > Animals > Mammals > Primates)
The steps and any description are KEGG's general ones. This genome's genes are matched to them by orthology.
Class: Environmental Information Processing > Signal transduction

Tumor necrosis factor (TNF), as a critical cytokine, can induce a wide range of intracellular signal pathways including apoptosis and cell survival as well as inflammation and immunity. Activated TNF is assembled to a homotrimer and binds to its receptors (TNFR1, TNFR2) resulting in the trimerization of TNFR1 or TNFR2. TNFR1 is expressed by nearly all cells and is the major receptor for TNF (also called TNF-alpha). In contrast, TNFR2 is expressed in limited cells such as CD4 and CD8 T lymphocytes, endothelial cells, microglia, oligodendrocytes, neuron subtypes, cardiac myocytes, thymocytes and human mesenchymal stem cells. It is the receptor for both TNF and LTA (also called TNF-beta). Upon binding of the ligand, TNFR mediates the association of some adaptor proteins such as TRADD or TRAF2, which in turn initiate recruitment of signal transducers. TNFR1 signaling induces activation of many genes, primarily controlled by two distinct pathways, NF-kappa B pathway and the MAPK cascade, or apoptosis and necroptosis. TNFR2 signaling activates NF-kappa B pathway including PI3K-dependent NF-kappa B pathway and JNK pathway leading to survival.

Interactions and regulation (reference wiring, genes placed by orthology):
  TNF activates TNFRSF1A.
  TNFRSF1A activates TRADD.
  TNFRSF1A dissociates from BAG4.
  TRAF2/TRAF5 activates MAP3K7, MAP3K14 and BIRC2/BIRC3.
  BIRC2/BIRC3 ubiquitinates RIPK1.
  RIPK1 activates IKBKG.
  MAP3K7 phosphorylates MAP2K4/MAP2K7, MAP2K3/MAP2K6 and IKBKB.
  MAP2K3/MAP2K6 phosphorylates MAPK14 group (MAPK14, MAPK13, MAPK12, MAPK11).
  MAPK14 group activates CEBPB.
  MAPK14 group acts indirectly on RPS6KA5/RPS6KA4.
  RPS6KA5/RPS6KA4 activates CREB1 group (CREB1, CREB3L3, CREB3L4, CREB3, CREB3L1, CREB3L2, ATF2, ATF4, CREB5, ATF6B).
  MAP2K4/MAP2K7 phosphorylates MAPK9/MAPK10/MAPK8.
  MAPK9/MAPK10/MAPK8 acts indirectly on JUN/FOS.
  MAPK9/MAPK10/MAPK8 activates ITCH by phosphorylation.
  ITCH inhibits CFLAR.
  CFLAR inhibits CASP8/CASP10.
  CASP8/CASP10 activates CASP7 and 108512689 [CASP3].
  IKBKB phosphorylates NFKBIA.
  NFKBIA dissociates from RELA/NFKB1.
  RELA/NFKB1 induces expression of CFLAR.
  MAP3K14 phosphorylates CHUK.
  MAP3K5 activates MAP2K4/MAP2K7.
  MAP3K8 activates MAP2K4/MAP2K7.
  MAP3K8 phosphorylates MAP2K1.
  MAP2K1 phosphorylates MAPK3/MAPK1.
  MAPK3/MAPK1 acts indirectly on RPS6KA5/RPS6KA4.
  RIPK1 binds RIPK3.
  RIPK3 phosphorylates MLKL.
  MLKL activates PGAM5.
  RIPK1 activates FADD by phosphorylation.
  FADD activates CASP8/CASP10.
  PGAM5 activates DNM1L by dephosphorylation.
  TNF/LTA activates TNFRSF1B.
  TNFRSF1B activates TRAF2 and DAB2IP.
  TNFRSF1B indirectly activates IRF1.
  TRAF2 activates PIK3CA group (PIK3CA, PIK3CD, PIK3CB, PIK3R2, PIK3R3, PIK3R1), MAP3K14 and BIRC2/BIRC3.
  MAP3K14 phosphorylates IKBKG/IKBKB/CHUK.
  IKBKG/IKBKB/CHUK phosphorylates NFKBIA.
  PIK3CA group acts indirectly on AKT3/AKT1/AKT2 (phosphorylation).
  BIRC2/BIRC3 activates RIPK1.
  RIPK1 activates MAP2K3.
  MAP2K3 phosphorylates MAPK14 group.
  DAB2IP acts indirectly on MAPK9/MAPK10/MAPK8.
  MAPK9/MAPK10/MAPK8 phosphorylates JUN.
  IRF1 induces expression of IFNB1.

Genes:
  PIK3CA (108532960): LOW QUALITY PROTEIN: phosphatidylinositol 4,5-bisphosphate 3-kinase catalytic subunit alpha isoform [K00922; EC 2.7.1.153]
  PIK3CD (108539355): phosphatidylinositol 4,5-bisphosphate 3-kinase catalytic subunit delta isoform isoform X1 [K00922; EC 2.7.1.153]
  PIK3CB (108544591): LOW QUALITY PROTEIN: phosphatidylinositol 4,5-bisphosphate 3-kinase catalytic subunit beta isoform [K00922; EC 2.7.1.153]
  MMP3 (108514072): stromelysin-1 [K01394; EC 3.4.24.17]
  MMP9 (108533326): matrix metalloproteinase-9 [K01403; EC 3.4.24.35]
  108512689: LOW QUALITY PROTEIN: caspase-3-like [K02187; EC 3.4.22.56]
  FADD (108538801): FAS-associated death domain protein [K02373]
  NFKB1 (108532817): nuclear factor NF-kappa-B p105 subunit isoform X1 [K02580]
  PIK3R2 (108534276): phosphatidylinositol 3-kinase regulatory subunit beta [K02649]
  PIK3R3 (108535636): phosphatidylinositol 3-kinase regulatory subunit gamma isoform X1 [K02649]
  PIK3R1 (108541175): phosphatidylinositol 3-kinase regulatory subunit alpha isoform X1 [K02649]
  RIPK1 (108514229): LOW QUALITY PROTEIN: receptor-interacting serine/threonine-protein kinase 1 [K02861; EC 2.7.11.1]
  TNF (108520255): tumor necrosis factor isoform X1 [K03156]
  TNFRSF1A (108536511): tumor necrosis factor receptor superfamily member 1A [K03158]
  TRADD (108515408): tumor necrosis factor receptor type 1-associated DEATH domain protein isoform X1 [K03171]
  TRAF1 (108537107): TNF receptor-associated factor 1 isoform X1 [K03172]
  TRAF2 (108542901): TNF receptor-associated factor 2 isoform X1 [K03173; EC 2.3.2.27]
  TRAF3 (108514953): TNF receptor-associated factor 3 [K03174]
  MAP2K1 (108514672): dual specificity mitogen-activated protein kinase kinase 1 [K04368; EC 2.7.12.2]
  MAPK3 (108523695): mitogen-activated protein kinase 3 isoform X1 [K04371; EC 2.7.11.24]
  MAPK1 (108536070): mitogen-activated protein kinase 1 [K04371; EC 2.7.11.24]
  ATF4 (108520463): cyclic AMP-dependent transcription factor ATF-4 [K04374]
  FOS (108534930): proto-oncogene c-Fos [K04379]
  FAS (108526609): tumor necrosis factor receptor superfamily member 6 isoform X1 [K04390]
  CASP7 (108542466): caspase-7 [K04397; EC 3.4.22.60]
  CASP8 (108532002): caspase-8 isoform X1 [K04398; EC 3.4.22.61]
  CASP10 (108532107): caspase-10 isoform X1 [K04400; EC 3.4.22.63]
  TAB1 (108520466): TGF-beta-activated kinase 1 and MAP3K7-binding protein 1 [K04403]
  TAB2 (108536673): TGF-beta-activated kinase 1 and MAP3K7-binding protein 2 [K04404]
  MAP3K8 (108528065): mitogen-activated protein kinase kinase kinase 8 isoform X1 [K04415; EC 2.7.11.25]
  MAP3K5 (108522968): mitogen-activated protein kinase kinase kinase 5 [K04426; EC 2.7.11.25]
  MAP3K7 (108539499): mitogen-activated protein kinase kinase kinase 7 isoform X1 [K04427; EC 2.7.11.25]
  MAP2K4 (108517313): dual specificity mitogen-activated protein kinase kinase 4 isoform X1 [K04430; EC 2.7.12.2]
  MAP2K7 (108534524): dual specificity mitogen-activated protein kinase kinase 7 isoform X1 [K04431; EC 2.7.12.2]
  MAP2K3 (108521513): dual specificity mitogen-activated protein kinase kinase 3 isoform X1 [K04432; EC 2.7.12.2]
  MAP2K6 (108523215): dual specificity mitogen-activated protein kinase kinase 6 isoform X1 [K04433; EC 2.7.12.2]
  MAPK9 (108517508): mitogen-activated protein kinase 9 isoform X1 [K04440; EC 2.7.11.24]
  MAPK10 (108521141): mitogen-activated protein kinase 10 isoform X1 [K04440; EC 2.7.11.24]
  MAPK8 (108537794): mitogen-activated protein kinase 8 [K04440; EC 2.7.11.24]
  MAPK14 (108528326): mitogen-activated protein kinase 14 isoform X1 [K04441; EC 2.7.11.24]
  MAPK13 (108528327): mitogen-activated protein kinase 13 [K04441; EC 2.7.11.24]
  MAPK12 (108539403): mitogen-activated protein kinase 12 isoform X1 [K04441; EC 2.7.11.24]
  MAPK11 (108539422): mitogen-activated protein kinase 11 [K04441; EC 2.7.11.24]
  RPS6KA5 (108535909): ribosomal protein S6 kinase alpha-5 isoform X1 [K04445; EC 2.7.11.1]
  JUN (108532921): transcription factor AP-1 [K04448]
  ATF2 (108527163): LOW QUALITY PROTEIN: cyclic AMP-dependent transcription factor ATF-2 [K04450]
  AKT3 (108512498): RAC-gamma serine/threonine-protein kinase [K04456; EC 2.7.11.1]
  AKT1 (108521880): LOW QUALITY PROTEIN: RAC-alpha serine/threonine-protein kinase [K04456; EC 2.7.11.1]
  AKT2 (108539069): RAC-beta serine/threonine-protein kinase isoform X1 [K04456; EC 2.7.11.1]
  MAP3K14 (108532216): mitogen-activated protein kinase kinase kinase 14 [K04466; EC 2.7.11.25]
  CHUK (108535077): inhibitor of nuclear factor kappa-B kinase subunit alpha isoform X1 [K04467; EC 2.7.11.10]
  IL1B (108541809): interleukin-1 beta [K04519]
  SOCS3 (108517203): suppressor of cytokine signaling 3 [K04696]
  CFLAR (108532119): CASP8 and FADD-like apoptosis regulator isoform X1 [K04724]
  NFKBIA (108519636): NF-kappa-B inhibitor alpha [K04734]
  RELA (108543519): transcription factor p65 [K04735]
  TNFRSF1B (108539384): tumor necrosis factor receptor superfamily member 1B isoform X1 [K05141]
  IL18R1 (108524097): LOW QUALITY PROTEIN: interleukin-18 receptor 1 [K05173]
  IL6 (108529326): interleukin-6 isoform X1 [K05405]
  IFNB1 (108538565): interferon beta [K05415]
  LIF (108517595): leukemia inhibitory factor [K05419]
  CSF2 (108521977): granulocyte-macrophage colony-stimulating factor [K05427]
  IL15 (108513231): interleukin-15 isoform X1 [K05433]
  VEGFC (108534048): vascular endothelial growth factor C [K05449]
  VEGFD (108539697): vascular endothelial growth factor D [K05449]
  CSF1 (108528053): macrophage colony-stimulating factor 1 [K05453]
  LTA (108520256): lymphotoxin-alpha [K05468]
  108513563: C-X-C motif chemokine 1/2/3 [K05505]
  108515821: C-X-C motif chemokine 1/2/3 [K05505]
  108523516: C-X-C motif chemokine 1/2/3 [K05505]
  108539234: C-X-C motif chemokine 1/2/3 [K05505]
  108539235: C-X-C motif chemokine 1/2/3 [K05505]
  108515811: C-X-C motif chemokine 5/6 [K05506]
  108523512: C-X-C motif chemokine 5/6 [K05506]
  108524192: C-X-C motif chemokine 5/6 [K05506]
  108539231: C-X-C motif chemokine 5/6 [K05506]
  108539232: C-X-C motif chemokine 5/6 [K05506]
  108539233: C-X-C motif chemokine 5/6 [K05506]
  CX3CL1 (108533875): fractalkine [K05508]
  ITCH (108533724): E3 ubiquitin-protein ligase Itchy homolog isoform X1 [K05632; EC 2.3.2.26]
  CREB1 (108540349): cyclic AMP-responsive element-binding protein 1 isoform X1 [K05870]
  JAG1 (108527719): protein jagged-1 [K06052]
  ADAM17 (108516165): disintegrin and metalloproteinase domain-containing protein 17 isoform X1 [K06059; EC 3.4.24.86]
  ICAM1 (108534474): intercellular adhesion molecule 1 [K06490]
  SELE (108527273): E-selectin [K06494]
  VCAM1 (108524178): vascular cell adhesion protein 1 [K06527]
  IKBKB (108540719): inhibitor of nuclear factor kappa-B kinase subunit beta isoform X1 [K07209; EC 2.7.11.10]
  IKBKG (108518784): NF-kappa-B essential modulator [K07210]
  MMP14 (108523596): matrix metalloproteinase-14 [K07763; EC 3.4.24.80]
  CYLD (108536319): LOW QUALITY PROTEIN: ubiquitin carboxyl-terminal hydrolase CYLD [K08601; EC 3.4.19.12]
  RIPK3 (108540959): receptor-interacting serine/threonine-protein kinase 3 [K08847; EC 2.7.11.1]
  MLKL (108527430): mixed lineage kinase domain-like protein [K08849; EC 2.7.11.1]
  JUNB (108539600): LOW QUALITY PROTEIN: transcription factor jun-B [K09028]
  CREB5 (108535460): cyclic AMP-responsive element-binding protein 5 isoform X1 [K09047]
  CREB3L3 (108512141): cyclic AMP-responsive element-binding protein 3-like protein 3 isoform X1 [K09048]
  CREB3L4 (108518846): cyclic AMP-responsive element-binding protein 3-like protein 4 [K09048]
  CREB3 (108518996): LOW QUALITY PROTEIN: cyclic AMP-responsive element-binding protein 3 [K09048]
  CREB3L1 (108519245): cyclic AMP-responsive element-binding protein 3-like protein 1 [K09048]
  CREB3L2 (108542557): cyclic AMP-responsive element-binding protein 3-like protein 2 [K09048]
  ATF6B (108519898): cyclic AMP-dependent transcription factor ATF-6 beta isoform X1 [K09049]
  BCL3 (108515671): B-cell lymphoma 3 protein [K09258]
  IRF1 (108529589): interferon regulatory factor 1 [K09444]
  BAG4 (108513584): BCL2-associated athanogene 4 [K09558]
  TRAF5 (108515877): TNF receptor-associated factor 5 [K09849]
  CEBPB (108525077): CCAAT/enhancer-binding protein beta [K10048]
  NOD2 (108536321): nucleotide-binding oligomerization domain-containing protein 2 isoform X1 [K10165]
  TNFAIP3 (108518253): tumor necrosis factor alpha-induced protein 3 isoform X1 [K11859; EC 3.4.19.12]
  PTGS2 (108523178): prostaglandin G/H synthase 2 [K11987; EC 1.14.99.1]
  CCL5 (108541464): C-C motif chemokine 5 [K12499]
  CXCL10 (108519164): C-X-C motif chemokine 10 [K12671]
  TAB3 (108539169): TGF-beta-activated kinase 1 and MAP3K7-binding protein 3 [K12793]
  CCL2 (108541409): C-C motif chemokine 2 [K14624]
  CCL20 (108537778): C-C motif chemokine 20 isoform X1 [K14625]
  PGAM5 (108544496): LOW QUALITY PROTEIN: serine/threonine-protein phosphatase PGAM5, mitochondrial [K15637; EC 3.1.3.16]
  BIRC2 (108514076): baculoviral IAP repeat-containing protein 2 isoform X1 [K16060]
  BIRC3 (108514077): baculoviral IAP repeat-containing protein 3 [K16060]
  EDN1 (108541613): endothelin-1 [K16366]
  RPS6KA4 (108542801): ribosomal protein S6 kinase alpha-4 isoform X1 [K16510; EC 2.7.11.1]
  DNM1L (108538193): dynamin-1-like protein isoform X1 [K17065; EC 3.6.5.5]
  DAB2IP (108537084): LOW QUALITY PROTEIN: disabled homolog 2-interacting protein [K19901]
  FRMD8 (108543356): FERM domain-containing protein 8 [K23972]
